Tyrosine metabolism in Sulfitobacter guttiformis KCTC 32187
Subsystem of EMBL GEMs Sulfitobacter guttiformis KCTC 32187, a genome-scale metabolic model of Sulfitobacter guttiformis KCTC 32187. It holds 7 reactions and 6 genes.
The model file names no subsystems; reactions are grouped by the subsystem or pathway that their identifiers have in BiGG, VMH, KEGG or MetaCyc, so a group may be only a fragment of its pathway.

1. 4 Hydroxyphenylpyruvateoxygen oxidoreductase (34HPPOR), EC 1.13.11.27
   3-(4-Hydroxyphenyl)pyruvate + O2 -> CO2 + Homogentisate  (cytosol)
   Genes: WP_025062776.1

2. Homogentisateoxygen 1 2 oxidoreductase  decyclizing (HGNTOR), EC 1.13.11.5
   O2 + Homogentisate -> H+ + 4 Maleylacetoacetate  (cytosol)
   Genes: WP_025063389.1

3. Maleylacetoacetate isomerase (MACACI), EC 5.2.1.2
   4 Maleylacetoacetate -> 4 Fumarylacetoacetate  (cytosol)
   Genes: WP_025063394.1 or WP_025063993.1

4. Fumarylacetoacetase (FUMAC), EC 3.7.1.2
   H2O + 4 Fumarylacetoacetate -> Acetoacetate + Fumarate + H+  (cytosol)
   Genes: WP_025063390.1

5. 4 carboxy 2 hydroxymuconate 6 semialdehyde dehydrogenase (4C2HM6SADH), EC 1.2.1.60
   H2O + Nicotinamide adenine dinucleotide + 2-Hydroxy-5-carboxymethylmuconate-Semialdehyde -> 2 H+ + Nicotinamide adenine dinucleotide - reduced + 5-Carboxymethyl-2-hydroxymuconate  (cytosol)

6. 2-hydroxyhepta-2,4-diene-1,7-dioate isomerase (HHDDI)
   2-Hydroxyhepta-2-4-dienedioate <-> 2-Oxohept-3-ene-1,7-dioate  (cytosol)
   Genes: WP_015063220.1

7. 2-oxo-hept-3-ene-1,7-dioate hydratase (OHEDH), EC 4.2.1.-
   H2O + 2-Oxohept-3-ene-1,7-dioate -> 2,4-Dihydroxyhept-2-enedioate  (cytosol)